One subsystem of EMBL GEMs Chryseobacterium arachidis DSM 27619, a genome-scale metabolic model of Chryseobacterium arachidis DSM 27619: 5 reactions and 5 genes.
The model file names no subsystems; reactions are grouped by the subsystem or pathway that their identifiers have in BiGG, VMH, KEGG or MetaCyc, so a group may be only a fragment of its pathway.

- 3-(4-Hydroxyphenyl)pyruvate + O2 → CO2 + Homogentisate in the cytosol. 4 Hydroxyphenylpyruvateoxygen oxidoreductase (EC 1.13.11.27), encoded by WP_072952638.1 or WP_072953232.1.
- O2 + Homogentisate → H+ + 4 Maleylacetoacetate in the cytosol. Homogentisateoxygen 1 2 oxidoreductase  decyclizing (EC 1.13.11.5), encoded by WP_072952640.1.
- 4 Maleylacetoacetate → 4 Fumarylacetoacetate in the cytosol. Maleylacetoacetate isomerase (EC 5.2.1.2), no gene assigned.
- H2O + 4 Fumarylacetoacetate → Acetoacetate + Fumarate + H+ in the cytosol. Fumarylacetoacetase (EC 3.7.1.2), encoded by WP_072952636.1.
- 2-Hydroxyhepta-2-4-dienedioate ⇌ 2-Oxohept-3-ene-1,7-dioate in the cytosol. 2-hydroxyhepta-2,4-diene-1,7-dioate isomerase, encoded by WP_072953178.1.

Genes: WP_072952638.1, WP_072953232.1, WP_072952636.1, WP_072952640.1, WP_072953178.1

Subsystem: Tyrosine metabolism